# alpha-Linolenic acid metabolism - Komagataella phaffii
KEGG pathway ppa00592
Organism: Komagataella phaffii (Eukaryotes > Fungi > Ascomycetes > Pichiomycetes)
Projected from a reference pathway through KEGG orthologs, so not all of it need apply to this organism.
Class: Metabolism > Lipid metabolism

[Reactions]
- OPC8-CoA => trans-2-Enoyl-OPC8-CoA. OPC8-CoA + FAD <=> trans-2-Enoyl-OPC8-CoA + FADH2 (R07888, EC 1.3.3.6). Catalysed by acyl-CoA oxidase: PAS_chr1-4_0538.
- 3-Oxo-OPC8-CoA => OPC6-CoA. OPC6-CoA + Acetyl-CoA <=> CoA + 3-Oxo-OPC8-CoA (R07891, EC 2.3.1.16). Catalysed by acetyl-CoA acyltransferase 1: PAS_chr2-2_0267.
- OPC6-CoA => trans-2-Enoyl-OPC6-CoA. OPC6-CoA + FAD <=> trans-2-Enoyl-OPC6-CoA + FADH2 (R07892, EC 1.3.3.6). Catalysed by acyl-CoA oxidase: PAS_chr1-4_0538.
- 3-Oxo-OPC6-CoA => OPC4-CoA. OPC4-CoA + Acetyl-CoA <=> CoA + 3-Oxo-OPC6-CoA (R07895, EC 2.3.1.16). Catalysed by acetyl-CoA acyltransferase 1: PAS_chr2-2_0267.
- OPC4-CoA => trans-2-Enoyl-OPC4-CoA. OPC4-CoA + FAD <=> trans-2-Enoyl-OPC4-CoA + FADH2 (R07896, EC 1.3.3.6). Catalysed by acyl-CoA oxidase: PAS_chr1-4_0538.
- 3-Oxo-OPC4-CoA => (+)-7-Isojasmonic acid CoA. (+)-7-Isojasmonic acid CoA + Acetyl-CoA <=> CoA + 3-Oxo-OPC4-CoA (R07899, EC 2.3.1.16). Catalysed by acetyl-CoA acyltransferase 1: PAS_chr2-2_0267.
- Phosphatidylcholine => (9Z,12Z,15Z)-Octadecatrienoic acid. Phosphatidylcholine + H2O <=> 1-Acyl-sn-glycero-3-phosphocholine + (9Z,12Z,15Z)-Octadecatrienoic acid (R07859, EC 3.1.1.4). Catalysed by TAG lipase / steryl ester hydrolase / phospholipase A2 / LPA acyltransferase: PAS_chr2-1_0466.

[Compounds on the reference map, across all species]
Phosphatidylcholine; (9S,13S,15Z)-12-Oxophyto-10,15-dienoate; (9Z,15Z)-(13S)-12,13-Epoxyoctadeca-9,11,15-trienoic acid; (9S,13S,15Z)-12-Oxo-10,11-dihydrophyto-15-enoate; 13(S)-HPOT; (9Z,12Z,15Z)-Octadecatrienoic acid; (-)-Jasmonic acid; 3-Hexenol; Methyl jasmonate; Stearidonic acid; Traumatic acid; Traumatin; 3-Hexenal; 12-Oxo-9(Z)-dodecenoic acid; 13(S)-HOT; (+)-7-Isojasmonic acid; (+)-7-Isomethyljasmonate; Etherolenic acid; Colnelenic acid; 9(S)-HPOT; 9-Oxononanoic acid; 3,6-Nonadienal; 9,10-EOT; 10-OPDA; 9(S)-HOT; OPC8-CoA; trans-2-Enoyl-OPC8-CoA; 3-Oxo-OPC8-CoA; OPC6-CoA; trans-2-Enoyl-OPC6-CoA; 3-Oxo-OPC6-CoA; OPC4-CoA; trans-2-Enoyl-OPC4-CoA; 3-Oxo-OPC4-CoA; (+)-7-Isojasmonic acid CoA; 2(R)-HPOT; 2(R)-HOT; Heptadecatrienal; Norlinolenic acid; Volicitin; 17-Hydroxylinolenic acid; (3Z)-Hex-3-en-1-yl acetate; 9-Hydroxy-12-oxo-10(E),15(Z)-octadecadienoic acid; 9-Hydroxy-12-oxo-15(Z)-octadecenoic acid
